Organism: Nocardioides kongjuensis. Proteins placed by automatic annotation (unreviewed entries).

Sub-pathway: 2-amino-4-hydroxy-6-hydroxymethyl-7,8-dihydropteridine diphosphate from 7,8-dihydroneopterin triphosphate
Step 3 of 4: dihydroneopterin aldolase (EC 4.1.2.25). Genes: BJ958_004506 (A0A852RVR1)
  7,8-dihydroneopterin = 6-hydroxymethyl-7,8-dihydropterin + glycolaldehyde [RHEA:10540]
Step 4 of 4: 2-amino-4-hydroxy-6-hydroxymethyldihydropteridine diphosphokinase (EC 2.7.6.3). Genes: BJ958_004507 (A0A852RHD6)
  6-hydroxymethyl-7,8-dihydropterin + ATP = (7,8-dihydropterin-6-yl)methyl diphosphate + AMP + H(+) [RHEA:11412]

Sub-pathway: 7,8-dihydrofolate from 2-amino-4-hydroxy-6-hydroxymethyl-7,8-dihydropteridine diphosphate and 4-aminobenzoate
Step 1 of 2: dihydropteroate synthase (EC 2.5.1.15). Genes: BJ958_004505 (A0A852RQJ6)
  (7,8-dihydropterin-6-yl)methyl diphosphate + 4-aminobenzoate = 7,8-dihydropteroate + diphosphate [RHEA:19949]

Sub-pathway: 5,6,7,8-tetrahydrofolate from 7,8-dihydrofolate
Step 1 of 1: dihydrofolate reductase (EC 1.5.1.3). Genes: BJ958_000974 (A0A852RFC2)
  (6S)-5,6,7,8-tetrahydrofolate + NADP(+) = 7,8-dihydrofolate + NADPH + H(+) [RHEA:15009]

Not placed at a step:
Other members. Genes: BJ958_003048 (A0A852RY69)

Pathway: tetrahydrofolate biosynthesis (cofactor biosynthesis) in Nocardioides kongjuensis.
